A KEGG organism pathway
Organism: Vairimorpha necatrix (Eukaryotes > Fungi > Fungi incertae sedis > Microsporidia)
Projected from a reference pathway through KEGG orthologs, so not all of it need apply to this organism.
Only part of this genome's gene assignments is listed here.

## Genes
VNE69_04128: ATP-dependent RNA helicase MTR4 [K12598; EC 5.6.2.6]
VNE69_07152: ATP-dependent RNA helicase SKI2-like [K12599; EC 5.6.2.6]
VNE69_01193: U6 snRNA-associated Sm-like protein [K12626]
VNE69_07178: cytoplasmic and nuclear polyadenylate-binding protein [K13126]

Name of this pathway: RNA degradation - Vairimorpha necatrix
KEGG pathway vnx03018
Class: Genetic Information Processing > Folding, sorting and degradation

The correct processing, quality control and turnover of cellular RNA molecules are critical to many aspects in the expression of genetic information. In eukaryotes, two major pathways of mRNA decay exist and both pathways are initiated by poly(A) shortening of the mRNA. In the 5' to 3' pathway, this is followed by decapping which then permits the 5' to 3' exonucleolytic degradation of transcripts. In the 3' to 5' pathway, the exosome, a large multisubunit complex, plays a key role. The exosome exists in archaeal cells, too. In bacteria, endoribonuclease E, a key enzyme involved in RNA decay and processing, organizes a protein complex called degradosome. RNase E or R interacts with the phosphate-dependent exoribonuclease polynucleotide phosphorylase, DEAD-box helicases, and additional factors in the RNA-degrading complex.
